Transport, extracellular in Nocardiopsis ganjiahuensis DSM 45031
Subsystem of EMBL GEMs Nocardiopsis ganjiahuensis DSM 45031, a genome-scale metabolic model of Nocardiopsis ganjiahuensis DSM 45031. It holds 46 reactions and 36 genes.
The model file names no subsystems; reactions are grouped by the subsystem or pathway that their identifiers have in BiGG, VMH, KEGG or MetaCyc, so a group may be only a fragment of its pathway.

1. 4 aminobutyrate reversible transport in via proton symport
   4-Aminobutanoate [extracellular space] + H+ [extracellular space] <=> 4-Aminobutanoate [cytosol] + H+ [cytosol]
   Genes: WP_017586563.1

2. Acetoacetate transport via proton symport
   Acetoacetate [extracellular space] + H+ [extracellular space] <=> Acetoacetate [cytosol] + H+ [cytosol]
   Genes: WP_017590685.1

3. Acetaldehyde reversible transport
   Acetaldehyde [extracellular space] <=> Acetaldehyde [cytosol]
   Genes: none (spontaneous)

4. L alanine reversible transport via proton symport
   L-Alanine [extracellular space] + H+ [extracellular space] <=> L-Alanine [cytosol] + H+ [cytosol]
   Genes: WP_017588647.1 or WP_026119661.1

5. Alanine-Sodium symporter
   L-Alanine [extracellular space] + Sodium [extracellular space] => L-Alanine [cytosol] + Sodium [cytosol]
   Genes: WP_026119661.1

6. ARGtiDF
   L-Arginine [extracellular space] <=> L-Arginine [cytosol]
   Genes: WP_017584980.1

7. Aspartate transport via proton symport (2 H)
   L-Aspartate [extracellular space] + 2 H+ [extracellular space] => L-Aspartate [cytosol] + 2 H+ [cytosol]
   Genes: WP_017586637.1

8. Butyrate transport via proton symport, reversible
   Butyrate (n-C4:0) [extracellular space] + H+ [extracellular space] <=> Butyrate (n-C4:0) [cytosol] + H+ [cytosol]
   Genes: WP_017590685.1

9. Benzoate transport (diffusion)
   Benzoate [extracellular space] <=> Benzoate [cytosol]
   Genes: none (spontaneous)

10. Choline transport via proton symport
   Choline [extracellular space] + H+ [extracellular space] <=> Choline [cytosol] + H+ [cytosol]
   Genes: WP_017589007.1 or WP_083936224.1

11. CO2 transporter via diffusion
   CO2 [extracellular space] <=> CO2 [cytosol]
   Genes: none (spontaneous)

12. CO transporter via diffusion
   Carbon monoxide [cytosol] <=> Carbon monoxide [extracellular space]

13. Deoxyadenosine transport in via proton symport
   Deoxyadenosine [extracellular space] + H+ [extracellular space] => Deoxyadenosine [cytosol] + H+ [cytosol]
   Genes: WP_017586648.1

14. D lactate transport via proton symport
   H+ [extracellular space] + D-Lactate [extracellular space] <=> H+ [cytosol] + D-Lactate [cytosol]
   Genes: WP_040702997.1

15. Fumarate transport via proton symport (2 H)
   Fumarate [extracellular space] + 2 H+ [extracellular space] => Fumarate [cytosol] + 2 H+ [cytosol]
   Genes: WP_017586637.1

16. D-glucose transport in via proton symport
   D-Glucose [extracellular space] + H+ [extracellular space] => D-Glucose [cytosol] + H+ [cytosol]
   Genes: WP_017587095.1

17. Glyceraldehyde facilitated diffusion
   D-Glyceraldehyde [extracellular space] <=> D-Glyceraldehyde [cytosol]
   Genes: WP_017585018.1

18. Glycolate transport via proton symport, reversible
   Glycolate [extracellular space] + H+ [extracellular space] <=> Glycolate [cytosol] + H+ [cytosol]
   Genes: WP_040702997.1

19. Glycerol transport via channel
   Glycerol [cytosol] <=> Glycerol [extracellular space]
   Genes: WP_017585018.1

20. Glycine reversible transport via proton symport
   Glycine [extracellular space] + H+ [extracellular space] <=> Glycine [cytosol] + H+ [cytosol]
   Genes: WP_026119661.1

21. Guanosine transport in via proton symport
   Guanosine [extracellular space] + H+ [extracellular space] => Guanosine [cytosol] + H+ [cytosol]
   Genes: WP_017586648.1

22. Guanine reversible transport via proton symport
   Guanine [extracellular space] + H+ [extracellular space] => Guanine [cytosol] + H+ [cytosol]
   Genes: WP_017585629.1

23. H2O transport via diffusion
   H2O [extracellular space] <=> H2O [cytosol]
   Genes: none (spontaneous)

24. H2St
   Hydrogen sulfide [extracellular space] <=> Hydrogen sulfide [cytosol]
   Genes: none (spontaneous)

25. Hypoxanthine reversible transport via proton symport
   H+ [extracellular space] + Hypoxanthine [extracellular space] => H+ [cytosol] + Hypoxanthine [cytosol]
   Genes: WP_017585629.1

26. L-idonate transport via proton symport, reversible, EC 3.6.3
   H+ [extracellular space] + L-Idonate [extracellular space] <=> H+ [cytosol] + L-Idonate [cytosol]
   Genes: WP_017585011.1

27. Potassium reversible transport  via proton symport
   H+ [extracellular space] + Potassium [extracellular space] => H+ [cytosol] + Potassium [cytosol]
   Genes: WP_017587146.1 or WP_017589260.1 or WP_083936333.1 or (WP_017589260.1 and WP_083936335.1)

28. L lactate reversible transport via proton symport
   H+ [extracellular space] + L-Lactate [extracellular space] <=> H+ [cytosol] + L-Lactate [cytosol]
   Genes: WP_040702997.1

29. LYStiDF
   L-Lysine [extracellular space] <=> L-Lysine [cytosol]
   Genes: WP_017584980.1

30. Malate transport via proton symport (2 H)
   2 H+ [extracellular space] + L-Malate [extracellular space] => 2 H+ [cytosol] + L-Malate [cytosol]
   Genes: WP_017586637.1

31. Sodium proton antiporter  HNA is 11
   Sodium [cytosol] + H+ [extracellular space] => H+ [cytosol] + Sodium [extracellular space]
   Genes: WP_017585152.1 or WP_017587733.1 or WP_017588168.1 or WP_017588171.1 or WP_017588172.1 or WP_017589895.1 or WP_026119255.1 or WP_026119433.1

32. Ammonia reversible transport
   Ammonium [extracellular space] <=> Ammonium [cytosol]
   Genes: WP_017589556.1 (can also be spontaneous)

33. NO transport (diffusion)
   Nitric oxide [extracellular space] <=> Nitric oxide [cytosol]

34. O2 transport  diffusion
   O2 [extracellular space] <=> O2 [cytosol]
   Genes: none (spontaneous)

35. Phosphate reversible transport via symport
   H+ [extracellular space] + Phosphate [extracellular space] <=> H+ [cytosol] + Phosphate [cytosol]
   Genes: WP_017587747.1 or WP_017589203.1

36. Pantothenate reversible transport via proton symport
   H+ [extracellular space] + (R)-Pantothenate [extracellular space] <=> H+ [cytosol] + (R)-Pantothenate [cytosol]
   Genes: WP_017585559.1

37. L proline reversible transport via proton symport
   H+ [extracellular space] + L-Proline [extracellular space] <=> H+ [cytosol] + L-Proline [cytosol]
   Genes: WP_017586646.1 or WP_017587192.1 or WP_017587829.1

38. Na+/Proline-L symporter
   Sodium [extracellular space] + L-Proline [extracellular space] => Sodium [cytosol] + L-Proline [cytosol]
   Genes: WP_017587829.1

39. Spermidine transport out via proton antiport
   Spermidine [cytosol] + H+ [extracellular space] => H+ [cytosol] + Spermidine [extracellular space]
   Genes: WP_083936467.1

40. Succinate transport via proton symport (2 H)
   2 H+ [extracellular space] + Succinate [extracellular space] => 2 H+ [cytosol] + Succinate [cytosol]
   Genes: WP_017586637.1

41. Succinate transport via proton symport
   H+ [extracellular space] + Succinate [extracellular space] <=> H+ [cytosol] + Succinate [cytosol]
   Genes: WP_017586637.1

42. Urea transport via facilitate diffusion
   Urea [extracellular space] <=> Urea [cytosol]
   Genes: WP_017585018.1

43. Xanthine reversible transport
   Xanthine [extracellular space] <=> Xanthine [cytosol]
   Genes: WP_017588722.1

44. Xanthosine transport in via proton symport
   H+ [extracellular space] + Xanthosine [extracellular space] <=> H+ [cytosol] + Xanthosine [cytosol]
   Genes: WP_017586648.1

45. Ornithine transport via diffusion
   Ornithine [extracellular space] <=> Ornithine [cytosol]
   Genes: WP_017584980.1

46. Putrescine/ornithine antiporter
   Ornithine [cytosol] + Putrescine [extracellular space] <=> Putrescine [cytosol] + Ornithine [extracellular space]
   Genes: WP_017589580.1